Protein neddylation in Fusarium floridanum

Class: Protein modification. Proteins placed by automatic annotation (unreviewed entries).

Other members. Genes: CEP51_008679 (A0A428RK21), CEP51_003722 (A0A428S4P8)
